Organism: Dichanthelium oligosanthes. Proteins placed by automatic annotation (unreviewed entries).

Sub-pathway: acetoacetate and fumarate from L-phenylalanine
Step 4 of 6: homogentisate 1,2-dioxygenase (EC 1.13.11.5). Genes: BAE44_0017207 (A0A1E5V9U0)
  homogentisate + O2 = 4-maleylacetoacetate + H(+) [RHEA:15449]
Step 6 of 6: fumarylacetoacetase (EC 3.7.1.2). Genes: BAE44_0018398 (A0A1E5V6H0)
  4-fumarylacetoacetate + H2O = acetoacetate + fumarate + H(+) [RHEA:10244]

Pathway: L-phenylalanine degradation (amino-acid degradation) in Dichanthelium oligosanthes.
